Glycosylphosphatidylinositol-anchor biosynthesis in Mycena indigotica

Class: Glycolipid biosynthesis. Proteins placed by automatic annotation (unreviewed entries).

Other members. Genes: MIND_01370200 (A0A8H6S0F6), MIND_01204200 (A0A8H6S654), MIND_01012000 (A0A8H6S9S3), MIND_01041300 (A0A8H6SAB3), MIND_00675700 (A0A8H6SKL0), MIND_00539500 (A0A8H6SZD7), MIND_00235900 (A0A8H6T7I8), MIND_00128300 (A0A8H6TG32), MIND_00833700 (A0A8H6VYI5), MIND_00607900 (A0A8H6W6U5), MIND_00486700 (A0A8H6WC35), MIND_00157000 (A0A8H6WG26)
